Pathway: Longevity regulating pathway - multiple species - Ursus americanus (American black bear)
KEGG pathway uar04213
Organism: Ursus americanus (American black bear) (Eukaryotes > Animals > Mammals > Carnivora)
The steps and any description are KEGG's general ones. This genome's genes are matched to them by orthology.
Class: Organismal Systems > Aging

## Interactions and regulation (reference wiring, genes placed by orthology)
- Key: -> activation, -| inhibition, => induced expression, =| repressed expression, --- binding, -+- dissociation, ..> indirect effect, -/- lost interaction, ... state change.
- INS -> INSR
- INSR -> IRS1 group (IRS1, IRS2, IRS4, 123777346 [IRS3])
- IRS1 group -> PIK3CD group (PIK3CD, PIK3CA, PIK3CB, PIK3R2, PIK3R3, PIK3R1)
- PIK3CD group -> Phosphatidylinositol-3,4,5-trisphosphate
- Phosphatidylinositol-3,4,5-trisphosphate -> AKT2/AKT3/AKT1
- AKT2/AKT3/AKT1 -> ADCY1 group (ADCY1, ADCY2, ADCY3, ADCY4, ADCY5, ADCY6, ADCY7, ADCY8, ADCY9)
- AKT2/AKT3/AKT1 -| FOXO1/FOXO3 (phosphorylation)
- AKT2/AKT3/AKT1 -> MTOR/RPTOR/AKT1S1 (phosphorylation)
- AKT2/AKT3/AKT1 -> PRKAA1 group (PRKAA1, PRKAA2, PRKAB1, PRKAB2, PRKAG3, PRKAG2, PRKAG1) (indirect effect)
- ADCY1 group -> 3',5'-Cyclic AMP
- 3',5'-Cyclic AMP -> PRKACB/PRKACA
- PRKACB/PRKACA -| FOXO1/FOXO3 (phosphorylation)
- FOXO1/FOXO3 => SOD2; CAT; ATG5
- PRKAA1 group -| MTOR/RPTOR/AKT1S1
- MTOR/RPTOR/AKT1S1 -> RPS6KB1/RPS6KB2 (phosphorylation)
- IGF1 -> IGF1R
- IGF1R -> HRAS/KRAS/NRAS
- HRAS/KRAS/NRAS -> PIK3CD group
- INS/IGF1 -> IGF1R
- IGF1R -> IRS1; PIK3CD group
- IRS1 -> PIK3CD group
- AKT2/AKT3/AKT1 -| FOXO3 (phosphorylation)
- AKT2/AKT3/AKT1 -> MTOR/RPTOR (phosphorylation)
- FOXO3 => SOD2/SOD1; HSPA6 group (HSPA6, HSPA8, CRYAB, 123790987 [HSPA1_6_8], 123790988 [HSPA1_6_8], 123790989 [HSPA1_6_8])
- MTOR/RPTOR -> RPS6KB1/RPS6KB2 (phosphorylation)
- MTOR/RPTOR -| EIF4EBP2
- EIF4EBP2 => SOD2/SOD1; HSPA6 group
- SIRT1 -> FOXO1/FOXO3
- PRKAA1 group -| MTOR/RPTOR
- HDAC1/HDAC2 -| SIRT1 (indirect effect)
- INSR -> IRS1; PIK3CD/PIK3CA/PIK3CB
- IRS1 -> PIK3CD/PIK3CA/PIK3CB
- PIK3CD/PIK3CA/PIK3CB -> Phosphatidylinositol-3,4,5-trisphosphate
- RPS6KB1/RPS6KB2 -| FOXA2
- FOXA2 => SOD2; CAT
- FOXO3 => SOD2; CAT
- SIRT1 -> FOXO3

## Genes
- PIK3CD (123779078): phosphatidylinositol 4,5-bisphosphate 3-kinase catalytic subunit delta isoform isoform X1 [K00922; EC 2.7.1.153]
- PIK3CA (123786407): phosphatidylinositol 4,5-bisphosphate 3-kinase catalytic subunit alpha isoform [K00922; EC 2.7.1.153]
- PIK3CB (123788422): phosphatidylinositol 4,5-bisphosphate 3-kinase catalytic subunit beta isoform isoform X1 [K00922; EC 2.7.1.153]
- PIK3R2 (123779926): phosphatidylinositol 3-kinase regulatory subunit beta [K02649]
- PIK3R3 (123793748): phosphatidylinositol 3-kinase regulatory subunit gamma isoform X1 [K02649]
- PIK3R1 (123800228): phosphatidylinositol 3-kinase regulatory subunit alpha isoform X1 [K02649]
- HRAS (123775506): GTPase HRas isoform X1 [K02833]
- HSPA6 (123783522): LOW QUALITY PROTEIN: heat shock 70 kDa protein 6 [K03283]
- 123790987: heat shock 70 kDa protein 1 [K03283]
- 123790988: heat shock 70 kDa protein 1 [K03283]
- 123790989: heat shock 70 kDa protein 1-like [K03283]
- HSPA8 (123792681): heat shock cognate 71 kDa protein [K03283]
- CLPB (123782509): ATP-dependent Clp protease ATP-binding subunit ClpB [K03695]
- CAT (123799428): catalase [K03781; EC 1.11.1.6]
- PRKACB (123795272): cAMP-dependent protein kinase catalytic subunit beta isoform X1 [K04345; EC 2.7.11.11]
- PRKACA (123801768): cAMP-dependent protein kinase catalytic subunit alpha [K04345; EC 2.7.11.11]
- AKT2 (123784096): RAC-beta serine/threonine-protein kinase isoform X1 [K04456; EC 2.7.11.1]
- AKT3 (123791373): RAC-gamma serine/threonine-protein kinase isoform X1 [K04456; EC 2.7.11.1]
- AKT1 (123793473): RAC-alpha serine/threonine-protein kinase isoform X1 [K04456; EC 2.7.11.1]
- INS (123775502): insulin [K04526]
- INSR (123777569): insulin receptor isoform X1 [K04527; EC 2.7.10.1]
- SOD2 (123797500): superoxide dismutase [Mn], mitochondrial [K04564; EC 1.15.1.1]
- SOD1 (123784194): superoxide dismutase [Cu-Zn] [K04565; EC 1.15.1.1]
- RPS6KB1 (123777184): ribosomal protein S6 kinase beta-1 isoform X1 [K04688; EC 2.7.11.1]
- RPS6KB2 (123778404): ribosomal protein S6 kinase beta-2 isoform X1 [K04688; EC 2.7.11.1]
- IGF1R (123790797): insulin-like growth factor 1 receptor isoform X1 [K05087; EC 2.7.10.1]
- IGF1 (123780774): insulin-like growth factor I isoform X1 [K05459]
- HDAC1 (123782225): histone deacetylase 1 isoform X1 [K06067; EC 3.5.1.98]
- HDAC2 (123792970): histone deacetylase 2 [K06067; EC 3.5.1.98]
- IRS2 (123776714): insulin receptor substrate 2 [K07187]
- PRKAA1 (123785508): 5'-AMP-activated protein kinase catalytic subunit alpha-1 isoform X1 [K07198; EC 2.7.11.31]
- PRKAA2 (123795384): 5'-AMP-activated protein kinase catalytic subunit alpha-2 isoform X1 [K07198; EC 2.7.11.31]
- PRKAB1 (123788293): 5'-AMP-activated protein kinase subunit beta-1 [K07199]
- PRKAB2 (123802720): 5'-AMP-activated protein kinase subunit beta-2 isoform X1 [K07199]
- PRKAG3 (123779467): 5'-AMP-activated protein kinase subunit gamma-3 [K07200]
- PRKAG2 (123788759): 5'-AMP-activated protein kinase subunit gamma-2 isoform X1 [K07200]
- PRKAG1 (123794785): 5'-AMP-activated protein kinase subunit gamma-1 isoform X1 [K07200]
- FOXO1 (123791891): LOW QUALITY PROTEIN: forkhead box protein O1 [K07201]
- MTOR (123779112): LOW QUALITY PROTEIN: serine/threonine-protein kinase mTOR [K07203; EC 2.7.11.1]
- RPTOR (123802954): regulatory-associated protein of mTOR isoform X1 [K07204]
- KRAS (123801699): GTPase KRas isoform X1 [K07827]
- NRAS (123795037): GTPase NRas [K07828]
- FOXA2 (123779062): forkhead box protein A2, hepatocyte nuclear factor 3-beta [K08035]
- ADCY1 (123789481): adenylate cyclase type 1 [K08041; EC 4.6.1.1]
- ADCY2 (123791264): adenylate cyclase type 2 isoform X1 [K08042; EC 4.6.1.1]
- ADCY3 (123799951): adenylate cyclase type 3 [K08043; EC 4.6.1.1]
- ADCY4 (123795737): adenylate cyclase type 4 isoform X1 [K08044; EC 4.6.1.1]
- ADCY5 (123802178): adenylate cyclase type 5 [K08045; EC 4.6.1.1]
- ADCY6 (123794794): adenylate cyclase type 6 [K08046; EC 4.6.1.1]
- ADCY7 (123798393): adenylate cyclase type 7 isoform X1 [K08047; EC 4.6.1.1]
- ADCY8 (123801897): adenylate cyclase type 8 [K08048; EC 4.6.1.1]
- ADCY9 (123783548): adenylate cyclase type 9 [K08049; EC 4.6.1.1]
- ATG5 (123798518): autophagy protein 5 isoform X1 [K08339]
- FOXO3 (123798497): forkhead box protein O3 [K09408]
- CRYAB (123792560): alpha-crystallin B chain [K09542]
- SIRT1 (123782872): NAD-dependent protein deacetylase sirtuin-1 isoform X1 [K11411; EC 2.3.1.286]
- IRS1 (123778092): insulin receptor substrate 1 [K16172]
- AKT1S1 (123776313): proline-rich AKT1 substrate 1 isoform X1 [K16184]
- 123777346: insulin receptor substrate 3 [K17445]
- IRS4 (123780203): LOW QUALITY PROTEIN: insulin receptor substrate 4 [K17446]
- EIF4EBP2 (123783115): eukaryotic translation initiation factor 4E-binding protein 2 [K18644]
